A KEGG organism pathway
Organism: Uloborus diversus (Eukaryotes > Animals > other Arthropods > Chelicerates)
Projected from a reference pathway through KEGG orthologs, so not all of it need apply to this organism.

[Interactions and regulation (reference wiring, genes placed by orthology)]
129226487 [INS] group (129226487 [INS], 129226554 [INS], 129226929 [INS], 129226931 [INS]) indirectly activates Ras85D/Ras64B.
Ras85D/Ras64B indirectly activates Pdk1.
Pdk1 activates Akt by phosphorylation.
Akt inhibits the complex of gig + Tsc1 by phosphorylation.
The complex of gig + Tsc1 inhibits 129220229 [RHEB]/129233444 [RHEB].
129220229 [RHEB]/129233444 [RHEB] activates the complex of raptor + Tor + Lst8.
The complex of raptor + Tor + Lst8 activates Tap42 and 129220962 [RPS6KB].
The complex of raptor + Tor + Lst8 inhibits Atg1 and 129218644 [ATG13] by phosphorylation.
Tap42 activates 129216701 [PPP2C].
129216701 [PPP2C] inhibits Atg1 by dephosphorylation.
Atg1 activates 129225144 [ATG2], 129218644 [ATG13] and Atg6 by phosphorylation.
Atg1 activates Atg14.
Atg1 binds Atg101.
129218644 [ATG13] activates Atg9, Atg14 and 129221537 [VMP1].
129218644 [ATG13] binds Atg101.
129221537 [VMP1] activates Atg6.
Atg6 activates Pi3K59F.
Pi3K59F activates 1-Phosphatidyl-D-myo-inositol by phosphorylation.
Atg14 binds Atg6.
129225144 [ATG2] binds Atg18a group (Atg18a, 129229282 [WIPI1_2], 129233988 [WIPI1_2], 129220003 [WDR45], 129220176 [WDR45], 129227010 [WDR45]).
Atg18a group activates Atg16.
Pi3K92E group (Pi3K92E, 129228462 [PIK3CA_B_D], 129220246 [PIK3R1_2_3], 129220248 [PIK3R1_2_3], 129224851 [PIK3R1_2_3]) activates Phosphatidylinositol-3,4,5-trisphosphate by phosphorylation.
Phosphatidylinositol-3,4,5-trisphosphate activates Pdk1.
129221940 [PTEN] inhibits Phosphatidylinositol-3,4,5-trisphosphate by dephosphorylation.
129221477 [MAP2K1]/129224730 [MAP2K1] activates rl by phosphorylation.
rl activates the complex of gig + Tsc1 by phosphorylation.
Rab8/Rab39 binds GDP.
Rab8/Rab39 binds GTP.
Rab8/Rab39 activates 129220268 [SQSTM1].
129221151 [HIF1A] indirectly activates BNIP3.
BNIP3 inhibits 129220229 [RHEB]/129233444 [RHEB].
129231853 [PRKCD] activates 129234479 [JNK]/129235249 [JNK].
The complex of RagA-B + RagC-D activates the complex of raptor + Tor + Lst8.
Lst8 binds Tor.
129231775 [STK11]/129216018 [STK11] activates AMPKalpha by phosphorylation.
AMPKalpha activates the complex of gig + Tsc1 by phosphorylation.
AMPKalpha inhibits raptor by phosphorylation.
raptor binds Tor.
129226453 [CAMKK2] activates AMPKalpha by phosphorylation.
129223777 [MAP3K7] activates AMPKalpha by phosphorylation.
Pka-C1/129216119 [PKA] inhibits AMPKalpha, Atg1, 129218644 [ATG13] and 129235311 [MAP1LC]/129226127 [MAP1LC] by phosphorylation.
Itpr inhibits Atg6.
TP53INP activates 129221537 [VMP1] and 129235311 [MAP1LC]/129226127 [MAP1LC].
Syx17 activates Atg14.
EndoB activates Uvrag and Atg9.
Uvrag indirectly inhibits Atg14.
Uvrag activates Rubicon and Atg6.
Rubicon indirectly inhibits Pi3K59F.
Gcn2 activates eIF2alpha group (eIF2alpha, 129233145 [EIF2S1], 129233790 [EIF2S1], 129234080 [EIF2S1]) by phosphorylation.
129233694 [DAPK] activates Atg6 by phosphorylation.
Dsp1 activates Atg6.
Vps15 activates Pi3K59F.
129227265 [MTMR3_4] inhibits 1-Phosphatidyl-1D-myo-inositol 3-phosphate by dephosphorylation.
1-Phosphatidyl-1D-myo-inositol 3-phosphate activates Atg18a group and 129233180 [ZFYVE1].
129222880 [MTMR14] inhibits 1-Phosphatidyl-1D-myo-inositol 3-phosphate by dephosphorylation.
Atg7 activates Atg12 and 129235311 [MAP1LC]/129226127 [MAP1LC].
Atg12 binds Atg5.
Atg16 binds the complex of Atg5 + Atg12.
129230822 [RAB33B] activates Atg16.
The complex of Atg12 + Atg5 + Atg16 activates Atg3.
The complex of Atg12 + Atg5 + Atg16 indirectly activates 129235311 [MAP1LC]/129226127 [MAP1LC].
Atg3 activates 129235311 [MAP1LC]/129226127 [MAP1LC].
Atg4b/129231632 [ATG4]/129217683 [ATG4] activates 129235311 [MAP1LC]/129226127 [MAP1LC].
Phosphatidylethanolamine binds 129235311 [MAP1LC]/129226127 [MAP1LC].
129235311 [MAP1LC]/129226127 [MAP1LC] binds bchs/129220268 [SQSTM1]/129224765 [OPTN].
bchs/129220268 [SQSTM1]/129224765 [OPTN] binds RpS27A/129227851 [RP-L40e]/129227852 [RP-L40e].
Syx17 binds Snap29.
Ykt6 binds Snap29.
129235311 [MAP1LC]/129226127 [MAP1LC] binds Vps16A group (Vps16A, dor, Vps39, 129217052 [VPS11], 129220081 [VPS33A], 129225959 [VPS41]) and Grasp65.
Vps16A group binds Rab7/129220469 [RAB7A].

[Genes]
129226487: LIRP-like isoform X1 [K04526]
129226554: insulin-2-like isoform X1 [K04526]
129226929: LIRP-like [K04526]
129226931: bombyxin G-1-like [K04526]
129228462: phosphatidylinositol 4,5-bisphosphate 3-kinase catalytic subunit alpha isoform-like [K00922; EC 2.7.1.153]
Pi3K92E (129224238): phosphatidylinositol 4,5-bisphosphate 3-kinase catalytic subunit delta isoform-like [K00922; EC 2.7.1.153]
129220246: phosphatidylinositol 3-kinase regulatory subunit alpha-like isoform X1 [K02649]
129220248: phosphatidylinositol 3-kinase regulatory subunit gamma-like isoform X1 [K02649]
129224851: phosphatidylinositol 3-kinase regulatory subunit alpha-like [K02649]
Pdk1 (129223362): LOW QUALITY PROTEIN: 3-phosphoinositide-dependent protein kinase 1-like [K06276; EC 2.7.11.1]
Akt (129226620): RAC serine/threonine-protein kinase-like [K04456; EC 2.7.11.1]
129221940: phosphatidylinositol 3,4,5-trisphosphate 3-phosphatase and dual-specificity protein phosphatase PTEN-like [K01110; EC 3.1.3.16, 3.1.3.48, 3.1.3.67]
Ras85D (129217731): GTPase HRas [K07827]
Ras64B (129231847): ras-like protein 2 [K07830]
129221477: dual specificity mitogen-activated protein kinase kinase 1-like [K04368; EC 2.7.12.2]
129224730: dual specificity mitogen-activated protein kinase kinase 1-like [K04368; EC 2.7.12.2]
rl (129222192): LOW QUALITY PROTEIN: mitogen-activated protein kinase 1-like [K04371; EC 2.7.11.24]
129221151: hypoxia-inducible factor 1-alpha-like isoform X1 [K08268]
gig (129221656): tuberin-like [K07207]
Tsc1 (129232827): hamartin-like [K07206]
BNIP3 (129219223): BCL2/adenovirus E1B 19 kDa protein-interacting protein 3-like [K15464]
129220229: GTP-binding protein Rheb homolog [K07208]
129233444: GTP-binding protein Rheb homolog [K07208]
raptor (129234268): regulatory-associated protein of mTOR-like isoform X1 [K07204]
Tor (129229997): serine/threonine-protein kinase mTOR-like [K07203; EC 2.7.11.1]
Lst8 (129226034): target of rapamycin complex subunit lst8-like [K08266]
129220962: ribosomal protein S6 kinase beta-2-like [K04688; EC 2.7.11.1]
Tap42 (129221147): immunoglobulin-binding protein 1-like [K17606]
129216701: serine/threonine-protein phosphatase PP2A-like [K04382; EC 3.1.3.16]
Atg1 (129224656): serine/threonine-protein kinase unc-51-like [K08269; EC 2.7.11.1]
129218644: autophagy-related protein 13-like isoform X1 [K08331]
Atg101 (129225569): autophagy-related protein 101-like isoform X1 [K19730]
129225144: autophagy-related protein 2 homolog B-like [K17906]
Atg18a (129228726): WD repeat domain phosphoinositide-interacting protein 2-like isoform X1 [K17908]
129229282: WD repeat domain phosphoinositide-interacting protein 2-like [K17908]
129233988: WD repeat domain phosphoinositide-interacting protein 2-like [K17908]
129220003: WD repeat domain phosphoinositide-interacting protein 3-like [K22991]
129220176: WD repeat domain phosphoinositide-interacting protein 4-like [K22991]
129227010: WD repeat domain phosphoinositide-interacting protein 4-like [K22991]
Atg9 (129223317): autophagy-related protein 9A-like [K17907]
Rab8 (129221616): ras-related protein Rab-8A-like [K07901]
Rab39 (129218096): ras-related protein Rab-39B-like [K07925]
129220268: sequestosome-1-like [K14381]
IKKepsilon (129221909): serine/threonine-protein kinase TBK1-like [K05410; EC 2.7.11.10]
129223029: uncharacterized protein LOC129223029 [K07874]
Rab1 (129225136): ras-related protein Rab-1A [K07874]
129217124: uncharacterized protein LOC129217124 [K07874]
129217141: ras-related protein Rab-13-like [K07874]
RagA-B (129230806): LOW QUALITY PROTEIN: ras-related GTP-binding protein A-like [K16185]
RagC-D (129221293): ras-related GTP-binding protein D-like [K16186]
129231775: serine/threonine-protein kinase STK11-like isoform X1 [K07298; EC 2.7.11.1]
129216018: serine/threonine-protein kinase STK11-like [K07298; EC 2.7.11.1]
AMPKalpha (129230685): 5'-AMP-activated protein kinase catalytic subunit alpha-2-like [K07198; EC 2.7.11.31]
Pka-C1 (129231789): cAMP-dependent protein kinase catalytic subunit alpha isoform X1 [K04345; EC 2.7.11.11]
129216119: cAMP-dependent protein kinase catalytic subunit alpha-like isoform X1 [K04345; EC 2.7.11.11]
129231853: putative protein kinase C delta type homolog [K06068; EC 2.7.11.13]
129234479: stress-activated protein kinase JNK-like [K04440; EC 2.7.11.24]
129235249: stress-activated protein kinase JNK-like [K04440; EC 2.7.11.24]
Atg6 (129219959): beclin-1-like [K08334]
Vps15 (129217239): phosphoinositide 3-kinase regulatory subunit 4-like [K08333; EC 2.7.11.1]
Pi3K59F (129223770): phosphatidylinositol 3-kinase catalytic subunit type 3-like [K00914; EC 2.7.1.137]
Atg14 (129227798): beclin 1-associated autophagy-related key regulator-like isoform X1 [K17889]
TP53INP (129221637): tumor protein p53-inducible nuclear protein 1-like [K21247]
129221537: vacuole membrane protein 1-like isoform X1 [K21248]
Syx17 (129228354): syntaxin-17-like [K08491]
Uvrag (129217684): UV radiation resistance-associated gene protein-like [K21249]
EndoB (129224041): endophilin-B1-like [K11248]
Rubicon (129216501): run domain Beclin-1-interacting and cysteine-rich domain-containing protein-like [K19330]
129226453: calcium/calmodulin-dependent protein kinase kinase 2-like [K07359; EC 2.7.11.17]
129223777: mitogen-activated protein kinase kinase kinase 7-like [K04427; EC 2.7.11.25]
Itpr (129230091): inositol 1,4,5-trisphosphate receptor-like [K04958]
129233694: LOW QUALITY PROTEIN: death-associated protein kinase 1-like [K08803; EC 2.7.11.1]
Dsp1 (129220110): LOW QUALITY PROTEIN: high mobility group protein DSP1-like [K10802]
Gcn2 (129230436): eIF-2-alpha kinase GCN2-like [K16196; EC 2.7.11.1]
129233145: eukaryotic translation initiation factor 2 subunit 1-like [K03237]
129233790: eukaryotic translation initiation factor 2 subunit 1-like [K03237]
129234080: eukaryotic translation initiation factor 2 subunit 1-like [K03237]
eIF2alpha (129225275): eukaryotic translation initiation factor 2 subunit 1-like [K03237]
129227265: LOW QUALITY PROTEIN: myotubularin-related protein 3-like [K18082; EC 3.1.3.48, 3.1.3.64, 3.1.3.95]
129222880: myotubularin-related protein 14-like isoform X1 [K18086; EC 3.1.3.64, 3.1.3.95]
129233180: zinc finger FYVE domain-containing protein 1-like isoform X1 [K17603]
Atg12 (129222030): autophagy protein 12-like [K08336]
Atg5 (129223867): autophagy protein 5-like [K08339]
Atg16 (129219017): autophagy-related protein 16-1-like [K17890]
Atg7 (129222143): LOW QUALITY PROTEIN: ubiquitin-like modifier-activating enzyme ATG7 [K08337]
Atg3 (129217095): ubiquitin-like-conjugating enzyme ATG3 [K08343]
129230822: putative Ras-related protein Rab-33 [K07920]
129235311: microtubule-associated proteins 1A/1B light chain 3A-like [K10435]
129226127: microtubule-associated proteins 1A/1B light chain 3A-like [K10435]
129231632: cysteine protease ATG4B-like [K08342; EC 3.4.22.-]
Atg4b (129231682): cysteine protease ATG4D-like [K08342; EC 3.4.22.-]
129217683: cysteine protease ATG4B-like [K08342; EC 3.4.22.-]
129224765: optineurin-like [K19946]
bchs (129227227): WD repeat and FYVE domain-containing protein 3-like [K22262]
129227851: ubiquitin-60S ribosomal protein L40 [K02927]
129227852: ubiquitin-60S ribosomal protein L40 [K02927]
RpS27A (129225167): ubiquitin-40S ribosomal protein S27a [K02977]
Snap29 (129226374): synaptosomal-associated protein 29-like [K08509]
Ykt6 (129229613): synaptobrevin homolog YKT6-like [K08516]
129217052: vacuolar protein sorting-associated protein 11 homolog [K20179]
Vps16A (129217046): vacuolar protein sorting-associated protein 16 homolog [K20180]
dor (129229308): vacuolar protein sorting-associated protein 18 homolog [K20181]
129220081: vacuolar protein sorting-associated protein 33A-like [K20182]
Vps39 (129217789): vam6/Vps39-like protein [K20183]
129225959: vacuolar protein sorting-associated protein 41 homolog isoform X1 [K20184]
Grasp65 (129227053): Golgi reassembly-stacking protein 2-like isoform X1 [K26797]
129220469: ras-related protein Rab-7a-like [K07897; EC 3.6.5.2]
Rab7 (129231332): ras-related protein rab7 [K07897; EC 3.6.5.2]
129222684: lysosomal aspartic protease-like [K01379; EC 3.4.23.5]
129222705: lysosomal aspartic protease-like [K01379; EC 3.4.23.5]
129231824: lysosomal aspartic protease-like [K01379; EC 3.4.23.5]
129229398: procathepsin L-like [K01365; EC 3.4.22.15]
129231087: cathepsin L-like [K01365; EC 3.4.22.15]
129222609: procathepsin L-like [K01365; EC 3.4.22.15]
129222616: procathepsin L-like [K01365; EC 3.4.22.15]
129222635: procathepsin L-like [K01365; EC 3.4.22.15]
129223347: procathepsin L-like [K01365; EC 3.4.22.15]
CtsB (129228071): cathepsin B-like [K01363; EC 3.4.22.1]
129228175: cathepsin B-like [K01363; EC 3.4.22.1]

[Compounds on the reference map, across all species]
GDP; GTP; Phosphatidylethanolamine; 1-Phosphatidyl-D-myo-inositol; 1-Phosphatidyl-1D-myo-inositol 3-phosphate; Phosphatidylinositol-3,4,5-trisphosphate

Name of this pathway: Autophagy - animal - Uloborus diversus
KEGG pathway udv04140
Class: Cellular Processes > Transport and catabolism

Autophagy (or macroautophagy) is a cellular catabolic pathway involving in protein degradation, organelle turnover, and non-selective breakdown of cytoplasmic components, which is evolutionarily conserved among eukaryotes and exquisitely regulated. This progress initiates with production of the autophagosome, a double-membrane intracellular structure of reticular origin that engulfs cytoplasmic contents and ultimately fuses with lysosomes for cargo degradation. Autophagy is regulated in response to extra- or intracellular stress and signals such as starvation, growth factor deprivation and ER stress. Constitutive level of autophagy plays an important role in cellular homeostasis and maintains quality control of essential cellular components.

[Related pathways]
Protein processing in endoplasmic reticulum; Lysosome; mTOR signaling pathway
